Glycerophospholipid metabolism in Galliscardovia ingluviei

Class: Membrane lipid metabolism. Proteins placed by automatic annotation (unreviewed entries).

Member: glycerol-3-phosphate dehydrogenase [NAD(P)(+)] (EC 1.1.1.94); glycerol-3-phosphate dehydrogenase (NAD(+)) (EC 1.1.1.8). Genes: gpsA (GCM10007377_12580, A0A8J3AJ45)
  sn-glycerol 3-phosphate + NAD(+) = dihydroxyacetone phosphate + NADH + H(+) [RHEA:11092]
  sn-glycerol 3-phosphate + NADP(+) = dihydroxyacetone phosphate + NADPH + H(+) [RHEA:11096]
